# Protein modification > phosphorylation > TKL protein kinase superfamily > protein kinase (LysM)

Organism: Calamus simplicifolius
Source: MapMan bin assignment (PLAZA 5.0)

Genes assigned to this bin (15):
CALSI_Maker00049538, CALSI_Maker00016555, CALSI_Maker00036019, CALSI_Maker00045613, CALSI_Maker00005713, CALSI_Maker00018334, CALSI_Maker00022617, CALSI_Maker00014717, CALSI_Maker00010450, CALSI_Maker00045347, CALSI_Maker00036004, CALSI_Maker00028549, CALSI_Maker00033392, CALSI_Maker00044878, CALSI_Maker00045351

Identifier: 18.4.1.21
Parent bin: Protein modification > phosphorylation > TKL protein kinase superfamily
